Protein modification > phosphorylation > CMGC protein kinase superfamily > protein kinase (MAPK)
Glycine max, MapMan bin assignment (PLAZA 5.0)

Identifier: 18.4.3.6
Parent bin: Protein modification > phosphorylation > CMGC protein kinase superfamily

Genes assigned to this bin (32):
- LOC100783422 (mitogen-activated protein kinase 7)
- Glyma.13G263600
- LOC100786314 (mitogen-activated protein kinase 13)
- LOC100785306 (mitogen-activated protein kinase homolog MMK2)
- LOC100305373 (MAPK)
- LOC100801339 (mitogen-activated protein kinase 3)
- Glyma.11G021800
- LOC100781115 (mitogen-activated protein kinase 10)
- LOC100815293 (mitogen-activated protein kinase 20)
- LOC100811788 (mitogen-activated protein kinase 20)
- LOC100811862 (mitogen-activated protein kinase homolog NTF3)
- LOC100802929 (mitogen-activated protein kinase homolog NTF6-like)
- LOC100787677 (mitogen-activated protein kinase 9)
- LOC100814013 (mitogen-activated protein kinase 15)
- LOC100795768 (mitogen-activated protein kinase 9)
- MAPK2 (mitogen-activated protein kinase 2)
- LOC100798863 (mitogen-activated protein kinase homolog NTF3-like)
- LOC100801808 (mitogen-activated protein kinase homolog MMK2)
- LOC100781650 (mitogen-activated protein kinase 15)
- LOC100815697 (mitogen-activated protein kinase)
- LOC100781957 (mitogen-activated protein kinase 15)
- MPK4B (mitogen-activated protein kinase MPk4b)
- MPK4A (mitogen-activated protein kinase MPK4a)
- MAPK16-4 (mitogen-activated protein kinase 16)
- LOC100803024 (mitogen-activated protein kinase 4-like)
- LOC100788131 (mitogen-activated protein kinase 7-like)
- MAPK1 (mitogen-activated protein kinase 1)
- LOC100776784 (mitogen-activated protein kinase 9)
- LOC100805830 (mitogen-activated protein kinase homolog MMK1)
- LOC100800878 (mitogen-activated protein kinase 19)
- LOC100807109 (mitogen-activated protein kinase homolog MMK2)
- LOC100780831 (mitogen-activated protein kinase 9)
